Organism: Bifidobacterium moraviense. Proteins placed by automatic annotation (unreviewed entries).

Other members. Genes: G1C96_0117 (A0A7Y0HWS4)

Pathway: GDP-alpha-D-mannose biosynthesis (nucleotide-sugar biosynthesis) in Bifidobacterium moraviense.
